A KEGG organism pathway
Organism: Candidatus Pseudothioglobus singularis (Prokaryotes > Bacteria > other Gammaproteobacteria > Pseudothioglobus)
Genes are placed on KEGG's reference pathway by orthology. The organism may not use every step.

## Interactions and regulation (reference wiring, genes placed by orthology)
* Key: -> activation, -| inhibition, => induced expression, =| repressed expression, --- binding, -+- dissociation, ..> indirect effect, -/- lost interaction, ... state change.
* W908_04720 [creC] -> W908_04715 [creB] (phosphorylation)

## Genes
* W908_04720: hypothetical protein [K07641; EC 2.7.13.3]
* W908_04715: transcriptional regulator [K07663]
* W908_04760: C4-dicarboxylate ABC transporter permease [K07793]
* W908_04750: C4-dicarboxylate ABC transporter substrate-binding protein [K07795]
* W908_08620: cytochrome oxidase assembly protein [K02259; EC 1.17.99.9]
* W908_00005: chromosomal replication initiator protein DnaA [K02313]
* narI (W908_08525): nitrate reductase A subunit gamma [K00374; EC 1.7.5.1, 1.7.99.-]
* W908_02485: glutamine synthetase [K01915; EC 6.3.1.2]
* W908_01930: glutamine synthetase [K01915; EC 6.3.1.2]
* glnA (W908_04005): glutamine synthetase [K01915; EC 6.3.1.2]
* W908_05685: glutamine synthetase [K01915; EC 6.3.1.2]
* W908_01950: glutamine synthetase [K01915; EC 6.3.1.2]
* W908_03165: acetyl-CoA acetyltransferase [K00626; EC 2.3.1.9]
* W908_03310: fimbrial protein pilin [K02650]
* W908_04575: pilus assembly protein PilE [K02650]
* W908_08375: fimbrial protein pilin [K02650]
* artP (W908_03795): arginine ABC transporter ATP-binding protein [K10004; EC 7.4.2.1]
* W908_03800: glutamate/aspartate transporter permease GltK [K10002]
* W908_03805: amino acid ABC transporter permease [K10003]
* W908_03810: ABC transporter substrate-binding protein [K10001]
* W908_08715: ubiquinol-cytochrome C reductase [K00411; EC 7.1.1.8]
* W908_08720: cytochrome B [K00412]
* W908_08725: ubiquinol-cytochrome C reductase [K00413]
* W908_04990: hypothetical protein [K12340]
* W908_01340: protein tyrosine phosphatase [K25307; EC 3.1.3.48]

The pathway described above: Two-component system - Candidatus Pseudothioglobus singularis
KEGG pathway tsn02020
Class: Environmental Information Processing > Signal transduction

Two-component signal transduction systems enable bacteria to sense, respond, and adapt to changes in their environment or in their intracellular state. Each two-component system consists of a sensor protein-histidine kinase (HK) and a response regulator (RR). In the prototypical two-component pathway, the sensor HK phosphorylates its own conserved His residue in response to a signal(s) in the environment. Subsequently, the phosphoryl group of HK is transferred onto a specific Asp residue on the RR. The activated RR can then effect changes in cellular physiology, often by regulating gene expression. Two-component pathways thus often enable cells to sense and respond to stimuli by inducing changes in transcription.
